# Predicted complex ARSF-ENPP4-GPLD1-PCP4
Organism: Homo sapiens
Complex Portal accession: CPX-15132

Components:
- PCP4 (Calmodulin regulator protein PCP4, UniProt P48539)
- ARSF (Arylsulfatase F, UniProt P54793)
- GPLD1 (Phosphatidylinositol-glycan-specific phospholipase D, UniProt P80108)
- ENPP4 (Bis(5'-adenosyl)-triphosphatase ENPP4, UniProt Q9Y6X5)

hu.MAP: huMAP3_01162.1
Evidence: machine learning method evidence used in automatic assertion (ECO:0008004)